Gluconeogenesis in Faecalibacillus intestinalis 14EGH31

Genome GCF_015097455.1 (Erysipelotrichia); 2 of 6 orthologous groups present.

- PpsA, Phosphoenolpyruvate synthase/pyruvate phosphate dikinase (COG0574; EC 2.7.9.1;EC 2.7.9.2): Fi14EGH31_RS08915 (WP_022000896.1, 877 aa)
  pyruvate + phosphate + ATP = phosphoenolpyruvate + AMP + diphosphate + H(+); pyruvate + ATP + H2O = phosphoenolpyruvate + AMP + phosphate + 2 H(+)
- PckA, Phosphoenolpyruvate carboxykinase, ATP-dependent (COG1866; EC 4.1.1.49): Fi14EGH31_RS03010 (WP_107030433.1, 525 aa)
  oxaloacetate + ATP = phosphoenolpyruvate + ADP + CO2
Not found in this genome: PckG (COG1274), Fbp (COG0158), FbpC (COG3855), SuhB (COG0483)
